One subsystem of EMBL GEMs Megasphaera cerevisiae DSM 20462, a genome-scale metabolic model of Megasphaera cerevisiae DSM 20462: 5 reactions and 5 genes.
The model file names no subsystems; reactions are grouped by the subsystem or pathway that their identifiers have in BiGG, VMH, KEGG or MetaCyc, so a group may be only a fragment of its pathway.

1. Allantoinase, EC 3.5.2.5
   Allantoin + H2O -> Allantoate + H+  (cytosol)
   Genes: WP_048513201.1

2. Carbamate kinase, EC 2.7.2.2
   ATP + CO2 + Ammonium <-> ADP + Carbamoyl phosphate + 2 H+  (cytosol)
   Genes: WP_048514447.1

3. Nitric oxide reductase (rubredoxin)
   2 H+ + 2 Nitric oxide + 2 Rubredoxin reduced -> H2O + Nitrous oxide + 2 Rubredoxin oxidized  (cytosol)
   Genes: (rd [WP_048513621_1] and B5D51_RS06790 [WP_048513667_1]) or (B5D51_RS06790 [WP_048513667_1] and B5D51_RS06515 [WP_048515280_1])

4. Nitrous oxide reductase (nadh), EC 1.7.99.6
   H+ + Nitrous oxide + Nicotinamide adenine dinucleotide - reduced -> H2O + Nicotinamide adenine dinucleotide + Nitrogen  (cytosol)

5. Ureidoglycolate hydrolase, EC 3.5.3.19
   2 H+ + H2O + (-)-Ureidoglycolate -> CO2 + Glyoxylate + 2 Ammonium  (cytosol)

Subsystem: Nitrogen metabolism